Polypeptide chain elongation in Blastococcus haudaquaticus

Class: Protein biosynthesis. Proteins placed by automatic annotation (unreviewed entries).

Other members. Genes: efp (SAMN06272739_4055, A0A286H617)
